Organism: Helicocarpus griseus UAMH5409. Proteins placed by automatic annotation (unreviewed entries).

Sub-pathway: dehydro-D-arabinono-1,4-lactone from D-arabinose
Step 2 of 2: D-arabinono-1,4-lactone oxidase (EC 1.1.3.37). Genes: AJ79_04577 (A0A2B7XSM6)
  D-arabinono-1,4-lactone + O2 = dehydro-D-arabinono-1,4-lactone + H2O2 + H(+) [RHEA:23756]

Not placed at a step:
Other members. Genes: AJ79_03540 (A0A2B7XXN3)

Pathway: D-erythroascorbate biosynthesis (cofactor biosynthesis) in Helicocarpus griseus UAMH5409.
